Pathway: Polyketide sugar unit biosynthesis - Ferrovum myxofaciens
KEGG pathway fmy00523
Organism: Ferrovum myxofaciens (Prokaryotes > Bacteria > Betaproteobacteria > Ferrovum)
Genes are placed on KEGG's reference pathway by orthology. The organism may not use every step.
Class: Metabolism > Metabolism of terpenoids and polyketides

dTDP-L-Rha biosynthesis, Glc-1P => dTDP-L-Rha (module M00793, complete in this genome):
(1) D-Glucose 1-phosphate => dTDP-glucose. dTTP + D-Glucose 1-phosphate <=> Diphosphate + dTDP-glucose (R02328, EC 2.7.7.24). Catalysed by glucose-1-phosphate thymidylyltransferase: rfbA (HO273_01785).
(2) dTDP-glucose => dTDP-4-oxo-6-deoxy-D-glucose. dTDP-glucose <=> dTDP-4-oxo-6-deoxy-D-glucose + H2O (R06513, EC 4.2.1.46). Catalysed by dTDP-glucose 4,6-dehydratase: rfbB (HO273_01780).
(3) dTDP-4-oxo-6-deoxy-D-glucose <=> dTDP-4-dehydro-beta-L-rhamnose (R06514, EC 5.1.3.13). Catalysed by dTDP-4-dehydrorhamnose 3,5-epimerase: rfbC (HO273_07595), rfbC (HO273_10390).
(4) dTDP-4-dehydro-beta-L-rhamnose => dTDP-L-rhamnose. dTDP-L-rhamnose + NADP+ <=> dTDP-4-dehydro-beta-L-rhamnose + NADPH + H+ (R02777, EC 1.1.1.133). Catalysed by dTDP-4-dehydrorhamnose reductase: rfbD (HO273_10385).

Modules complete in this genome:
- dTDP-L-Rha biosynthesis, Glc-1P => dTDP-L-Rha (M00793)
